Pentose phosphate pathway - Marinobacterium iners
KEGG pathway mgeo00030
Organism: Marinobacterium iners (Prokaryotes > Bacteria > other Gammaproteobacteria > Marinobacterium)
Genes are placed on KEGG's reference pathway by orthology. The organism may not use every step.
Class: Metabolism > Carbohydrate metabolism

The pentose phosphate pathway is a process of glucose turnover that produces NADPH as reducing equivalents and pentoses as essential parts of nucleotides. There are two different phases in the pathway. One is irreversible oxidative phase in which glucose-6P is converted to ribulose-5P by oxidative decarboxylation, and NADPH is generated. The other is reversible non-oxidative phase in which phosphorylated sugars are interconverted to generate xylulose-5P, ribulose-5P, and ribose-5P. Phosphoribosyl pyrophosphate (PRPP) formed from ribose-5P is an activated compound used in the biosynthesis of histidine and purine/pyrimidine nucleotides. This pathway map also shows the Entner-Doudoroff pathway where 6-P-gluconate is dehydrated and then cleaved into pyruvate and glyceraldehyde-3P.

Pentose phosphate pathway, non-oxidative phase, fructose-6P => ribose-5P (module M00007, complete in this genome)
(1) D-Fructose 6-phosphate + D-Glyceraldehyde 3-phosphate <=> D-Erythrose 4-phosphate + D-Xylulose 5-phosphate (R01067, EC 2.2.1.1). Catalysed by transketolase: tkt (CFI10_17955).
(2) D-Erythrose 4-phosphate + D-Fructose 6-phosphate <=> Sedoheptulose 7-phosphate + D-Glyceraldehyde 3-phosphate. Sedoheptulose 7-phosphate + D-Glyceraldehyde 3-phosphate <=> D-Erythrose 4-phosphate + D-Fructose 6-phosphate (R08575, EC 2.2.1.2). Catalysed by transaldolase: tal (CFI10_11405).
(3) Sedoheptulose 7-phosphate + D-Glyceraldehyde 3-phosphate <=> D-Ribose 5-phosphate + D-Xylulose 5-phosphate (R01641, EC 2.2.1.1). Catalysed by transketolase: tkt.
(4) D-Xylulose 5-phosphate <=> D-Ribulose 5-phosphate. D-Ribulose 5-phosphate <=> D-Xylulose 5-phosphate (R01529, EC 5.1.3.1). Catalysed by ribulose-phosphate 3-epimerase: CFI10_03255.
(5) D-Ribulose 5-phosphate <=> D-Ribose 5-phosphate. D-Ribose 5-phosphate <=> D-Ribulose 5-phosphate (R01056, EC 5.3.1.6). Catalysed by ribose 5-phosphate isomerase A: CFI10_00850.

Pentose phosphate pathway (Pentose phosphate cycle) (module M00004, partly present)
(1) beta-D-Glucose 6-phosphate => D-Glucono-1,5-lactone 6-phosphate. Reaction R02736 or R10907. No gene is listed for this step.
(2) D-Glucono-1,5-lactone 6-phosphate => 6-Phospho-D-gluconate. Reaction R02035. No gene is listed for this step.
(3) 6-Phospho-D-gluconate => D-Ribulose 5-phosphate. Reaction R01528 or R10221. No gene is listed for this step.
(4) D-Ribulose 5-phosphate <=> D-Xylulose 5-phosphate. Reaction R01529 (CFI10_03255), as in step 4 of module M00007.
(5) From the product of step 3: D-Ribulose 5-phosphate <=> D-Ribose 5-phosphate. Reaction R01056 (CFI10_00850), as in step 5 of module M00007.
(6) D-Ribose 5-phosphate + D-Xylulose 5-phosphate <=> Sedoheptulose 7-phosphate + D-Glyceraldehyde 3-phosphate. Reaction R01641 (tkt), as in step 3 of module M00007.
(7) Sedoheptulose 7-phosphate + D-Glyceraldehyde 3-phosphate <=> D-Erythrose 4-phosphate + D-Fructose 6-phosphate. Reaction R08575 (tal), as in step 2 of module M00007.
(8) D-Erythrose 4-phosphate + D-Xylulose 5-phosphate <=> D-Fructose 6-phosphate + D-Glyceraldehyde 3-phosphate. Reaction R01067 (tkt), as in step 1 of module M00007.
(9) D-Fructose 6-phosphate <=> alpha-D-Glucose 6-phosphate. alpha-D-Glucose 6-phosphate <=> D-Fructose 6-phosphate (R13199, EC 5.3.1.9). Catalysed by glucose-6-phosphate isomerase: CFI10_10545.
(10) alpha-D-Glucose 6-phosphate <=> beta-D-Glucose 6-phosphate (R02739, EC 5.3.1.9). Catalysed by glucose-6-phosphate isomerase: CFI10_10545.

Formaldehyde assimilation, ribulose monophosphate pathway (module M00345, partly present)
(1) D-Ribulose 5-phosphate + Formaldehyde <=> D-arabino-Hex-3-ulose 6-phosphate. Reaction R05338. No gene is listed for this step.
(2) D-arabino-Hex-3-ulose 6-phosphate <=> D-Fructose 6-phosphate. Reaction R05339. No gene is listed for this step.
(3) D-Fructose 6-phosphate => D-Fructose 1,6-bisphosphate. ATP + D-Fructose 6-phosphate <=> ADP + D-Fructose 1,6-bisphosphate (R00756, EC 2.7.1.11). Catalysed by 6-phosphofructokinase 1: pfkA (CFI10_18700).
(4) D-Fructose 1,6-bisphosphate <=> D-Glyceraldehyde 3-phosphate. D-Fructose 1,6-bisphosphate <=> Glycerone phosphate + D-Glyceraldehyde 3-phosphate (R01068, EC 4.1.2.13). Catalysed by fructose-bisphosphate aldolase, class II: CFI10_17940.

Further reactions
D-Ribose 5-phosphate <=> 5-Phospho-alpha-D-ribose 1-diphosphate. ATP + D-Ribose 5-phosphate <=> AMP + 5-Phospho-alpha-D-ribose 1-diphosphate (R01049, EC 2.7.6.1). Catalysed by ribose-phosphate pyrophosphokinase: CFI10_03680, CFI10_15460.
D-Fructose 1,6-bisphosphate => D-Fructose 6-phosphate. D-Fructose 1,6-bisphosphate + H2O <=> D-Fructose 6-phosphate + Orthophosphate (R00762, EC 3.1.3.11). Catalysed by fructose-1,6-bisphosphatase I: CFI10_05395.
alpha-D-Glucose 6-phosphate <=> beta-D-Fructose 6-phosphate (R02740, EC 5.3.1.9). Catalysed by glucose-6-phosphate isomerase: CFI10_10545.
alpha-D-Ribose 1-phosphate <=> D-Ribose 5-phosphate (R01057, EC 5.4.2.2). Catalysed by phosphomannomutase / phosphoglucomutase: CFI10_18600.

Modules complete in this genome
PRPP biosynthesis, ribose-5P => PRPP (M00005)
Pentose phosphate pathway, non-oxidative phase, fructose-6P => ribose-5P (M00007)
